Acetyl-CoA biosynthesis in Legionella brunensis

Class: Metabolic intermediate biosynthesis. Proteins placed by automatic annotation (unreviewed entries).

Sub-pathway: acetyl-CoA from acetate
Step 1 of 2: acetate kinase (EC 2.7.2.1). Genes: ack_2 (Lbru_1810, A0A0W0SCW1), ackA_2 (Lbru_1317, A0A0W0SMG0), ack_1 (Lbru_0970, A0A0W0SP64), ackA_1 (Lbru_0681, A0A0W0STZ0)
  acetate + ATP = acetyl phosphate + ADP [RHEA:11352]
Step 2 of 2: phosphate acetyltransferase (EC 2.3.1.8). Genes: Lbru_0682 (A0A0W0SUW9)
  acetyl-CoA + phosphate = acetyl phosphate + CoA [RHEA:19521]
